One subsystem of EMBL GEMs Tepidibacter formicigenes DSM 15518, a genome-scale metabolic model of Tepidibacter formicigenes DSM 15518: 8 reactions and 7 genes.
The model file names no subsystems; reactions are grouped by the subsystem or pathway that their identifiers have in BiGG, VMH, KEGG or MetaCyc, so a group may be only a fragment of its pathway.

- D-Glucose 6-phosphate ⇌ Beta D glucose 6 phosphate in the cytosol. Glucose 6 phosphate isomerase (EC 5.3.1.9), encoded by WP_072888863.1.
- Alpha-D-Ribose 5-phosphate ⇌ D-Ribulose 5-phosphate in the cytosol. Ribose-5-phosphate isomerase (EC 5.3.1.6), encoded by WP_072887905.1.
- D-Ribulose 5-phosphate ⇌ D-Xylulose 5-phosphate in the cytosol. Ribulose 5-phosphate 3-epimerase (EC 5.1.3.1), encoded by WP_072886741.1.
- Alpha-D-Ribose 5-phosphate + D-Xylulose 5-phosphate ⇌ Glyceraldehyde 3-phosphate + Sedoheptulose 7-phosphate in the cytosol. Transketolase (EC 2.2.1.1), encoded by WP_072887950.1 and WP_072887952.1.
- Glyceraldehyde 3-phosphate + Sedoheptulose 7-phosphate ⇌ D-Erythrose 4-phosphate + D-Fructose 6-phosphate in the cytosol. Transaldolase (EC 2.2.1.2), encoded by WP_072887875.1.
- Sedoheptulose 1,7-bisphosphate ⇌ Dihydroxyacetone phosphate + D-Erythrose 4-phosphate in the cytosol. Sedoheptulose 1,7-bisphosphate D-glyceraldehyde-3-phosphate-lyase (EC 4.1.2.13), no gene assigned.
- D-Erythrose 4-phosphate + D-Xylulose 5-phosphate ⇌ D-Fructose 6-phosphate + Glyceraldehyde 3-phosphate in the cytosol. Transketolase (EC 2.2.1.1), encoded by WP_072887950.1 and WP_072887952.1.
- ATP + Sedoheptulose 7-phosphate → ADP + H+ + Sedoheptulose 1,7-bisphosphate in the cytosol. Phosphofructokinase (s7p) (EC 2.7.1.11), encoded by WP_072886507.1.

Subsystem: Pentose phosphate pathway